Valine, leucine and isoleucine degradation in Streptomyces griseofuscus NRRL B 5429
Subsystem of EMBL GEMs Streptomyces griseofuscus NRRL B 5429, a genome-scale metabolic model of Streptomyces griseofuscus NRRL B 5429. It holds 5 reactions and 4 genes.
The model file names no subsystems; reactions are grouped by the subsystem or pathway that their identifiers have in BiGG, VMH, KEGG or MetaCyc, so a group may be only a fragment of its pathway.

- H2O + 2-Methylprop-2-enoyl-CoA → (S)-3-Hydroxyisobutyryl-CoA in the cytosol. 3-hydroxyacyl-CoA dehydratase (3-hydroxyisobutyryl-CoA) (mitochondria) (EC 4.2.1.17), no gene assigned.
- H2O + Trans-2-Methylbut-2-enoyl-CoA ⇌ (S)-3-Hydroxy-2-methylbutyryl-CoA in the cytosol. 2 Methylprop 2 enoyl CoA  2 Methylbut 2 enoyl CoA (EC 4.2.1.17), encoded by HEP81_RS15075 or HEP81_RS00065.
- NAD+ + (S)-3-Hydroxy-2-methylbutyryl-CoA ⇌ H+ + NADH + 2-Methyl-3-acetoacetyl-CoA in the cytosol. 3 hydroxyacyl CoA dehydrogenase  2 Methylacetoacetyl CoA (EC 1.1.1.35), no gene assigned.
- CoA + 2-Methyl-3-acetoacetyl-CoA → Acetyl-CoA + Propanoyl-CoA in the cytosol. 2-Methylacetyl-CoA thiolase (EC 2.3.1.9), encoded by HEP81_RS23430 or HEP81_RS26900.
- (S)-3-Methyl-2-oxopentanoate + CoA + NAD+ → CO2 + NADH + 2-Methylbutanoyl-CoA in the cytosol. 2-oxoisovalerate dehydrogenase (acylating; 3-methyl-2-oxopentanoate) (EC 1.2.1.25), no gene assigned.